EMBL GEMs Pseudooceanicola nanhaiensis DSM 18065: Carbohydrates and related molecules
Organism: Pseudooceanicola nanhaiensis DSM 18065
5 reactions and 4 genes.
The model file names no subsystems; reactions are grouped by the subsystem or pathway that their identifiers have in BiGG, VMH, KEGG or MetaCyc, so a group may be only a fragment of its pathway.

1. Aldehyde dehydrogenase  propanal  NAD
   H2O + NAD+ + Propanal -> 2 H+ + NADH + Propionate (n-C3:0)  (cytosol)
   Genes: Q344_RS0111035 [WP_028286749_1]

2. FORAMD, EC 3.5.1.49
   H2O + Formamide -> Formate + Ammonium  (cytosol)
   Genes: Q344_RS0101975 [WP_028285172_1]

3. Glyoxalate carboligase, EC 4.1.1.47
   2 Glyoxylate + H+ -> CO2 + 2 Hydroxy 3 oxopropanoate  (cytosol)
   Genes: Q344_RS0119550 [WP_028288264_1]

4. 2 hydroxy 3 oxopropionate reductase  NAD, EC 1.1.1, 1.1.1.60
   (R)-Glycerate + NAD+ <-> H+ + NADH + 2 Hydroxy 3 oxopropanoate  (cytosol)
   Genes: Q344_RS0105575 [WP_028285819_1]

5. Inositol catabolic reactions  lumped
   ATP + 2-Inosose -> ADP + Dihydroxyacetone phosphate + 2 H+ + Malonate semialdehyde  (cytosol)